Transferases: transferring phosphorus-containing groups (EC 2.7) in the metabolic network rhea_NEIMB of Neisseria meningitidis serogroup B (strain ATCC BAA-335 / MC58)

- glutamate 5-kinase: ADP + L-glutamyl 5-phosphate <=> ATP + L-glutamate [generic compartment 1]. Genes: NMB1069. EC 2.7.2.11
- glycerate 3-kinase: ADP + H(+) + (2R)-3-phosphoglycerate <=> (R)-glycerate + ATP [generic compartment 1]. Genes: NMB1268. EC 2.7.1.31
- homoserine kinase: ADP + O-phospho-L-homoserine + H(+) <=> ATP + L-homoserine [generic compartment 1]. Genes: NMB2029. EC 2.7.1.39
- NAD(+) kinase: ADP + NADP(+) + H(+) <=> NAD(+) + ATP [generic compartment 1]. Genes: NMB0807. EC 2.7.1.23
- pantothenate kinase: ADP + H(+) + (R)-4'-phosphopantothenate <=> ATP + (R)-pantothenate [generic compartment 1]. Genes: NMB2075. EC 2.7.1.33
- pyruvate, water dikinase: AMP + 2 H(+) + phosphoenolpyruvate + phosphate <=> ATP + pyruvate + H2O [generic compartment 1]. Genes: NMB0618. EC 2.7.9.2
- shikimate kinase: ADP + 3-phosphoshikimate + H(+) <=> ATP + shikimate [generic compartment 1]. Genes: NMB1813. EC 2.7.1.71
- L-threonylcarbamoyladenylate synthase: hydrogencarbonate + ATP + L-threonine <=> diphosphate + L-threonylcarbamoyladenylate + H2O [generic compartment 1]. Genes: NMB2150. EC 2.7.7.87
- N-acetylmuramate 1-kinase: ADP + H(+) + N-acetyl-alpha-D-muramate 1-phosphate <=> N-acetyl-D-muramate + ATP [generic compartment 1]. Genes: NMB0279. EC 2.7.1.221
- anhydro-N-acetylmuramic acid kinase: N-acetyl-beta-D-muramate 6-phosphate + ADP + H(+) <=> ATP + 1,6-anhydro-N-acetyl-beta-muramate + H2O [generic compartment 1]. Genes: NMB0377. EC 2.7.1.170
- 4-(cytidine 5'-diphospho)-2-C-methyl-D-erythritol kinase: ADP + 4-CDP-2-C-methyl-D-erythritol 2-phosphate + H(+) <=> ATP + 4-CDP-2-C-methyl-D-erythritol [generic compartment 1]. Genes: NMB0874. EC 2.7.1.148
- 2-C-methyl-D-erythritol 4-phosphate cytidylyltransferase: CTP + H(+) + 2-C-methyl-D-erythritol 4-phosphate <=> diphosphate + 4-CDP-2-C-methyl-D-erythritol [generic compartment 1]. Genes: NMB1513. EC 2.7.7.60
- tRNA nucleotidyltransferase: tRNA(n) + a ribonucleoside 5'-diphosphate <=> tRNA(n+1) + phosphate [generic compartment 1]. Genes: NMB1499. EC 2.7.7.56
- N-acylneuraminate cytidylyltransferase: CTP + an N-acylneuraminate <=> diphosphate + a CMP-N-acyl-beta-neuraminate [generic compartment 1]. Genes: NMB0069. EC 2.7.7.43
- holo-[acyl-carrier-protein] synthase: holo-[ACP] + adenosine 3',5'-bisphosphate <=> apo-[ACP] + CoA [generic compartment 1]. Genes: NMB0452. EC 2.7.8.7
- [protein-PII] uridylyltransferase: [protein-PII]-L-tyrosine + UTP <=> [protein-PII]-uridylyl-L-tyrosine + diphosphate [generic compartment 1]. Genes: NMB1203. EC 2.7.7.59
- CCA tRNA nucleotidyltransferase: a tRNA precursor + 2 CTP + ATP <=> a tRNA with a 3' CCA end + 3 diphosphate [generic compartment 1]. Genes: NMB1241. EC 2.7.7.72
- nucleoside-diphosphate kinase: ADP + a ribonucleoside 5'-triphosphate <=> ATP + a ribonucleoside 5'-diphosphate [generic compartment 1]. Genes: NMB1307. EC 2.7.4.6
- [glutamine synthetase] adenylyltransferase: [glutamine synthetase]-L-tyrosine + ATP <=> [glutamine synthetase]-O(4)-(5'-adenylyl)-L-tyrosine + diphosphate [generic compartment 1]. Genes: NMB0224. EC 2.7.7.42
- ATP-polyphosphate phosphotransferase: [phosphate](n+1) + ADP <=> [phosphate](n) + ATP [generic compartment 1]. Genes: NMB1900. EC 2.7.4.1
- DNA-directed RNA polymerase: RNA(n) + a ribonucleoside 5'-triphosphate <=> diphosphate + RNA(n+1) [generic compartment 1]. Genes: NMB0168 or NMB0132 or NMB0133 or NMB1660. EC 2.7.7.6
- polyribonucleotide nucleotidyltransferase: RNA(n) + a ribonucleoside 5'-diphosphate <=> RNA(n+1) + phosphate [generic compartment 1]. Genes: NMB0758. EC 2.7.7.8
- DNA-directed DNA polymerase: diphosphate + DNA(n+1) <=> DNA(n) + a 2'-deoxyribonucleoside 5'-triphosphate [generic compartment 1]. Genes: NMB1827 or NMB1448. EC 2.7.7.7
- 3-deoxy-manno-octulosonate cytidylyltransferase: CTP + 3-deoxy-alpha-D-manno-oct-2-ulosonate <=> diphosphate + CMP-3-deoxy-beta-D-manno-octulosonate [generic compartment 1]. Genes: NMB0675. EC 2.7.7.38
- [glutamine synthetase]-adenylyl-L-tyrosine phosphorylase: [glutamine synthetase]-L-tyrosine + ADP <=> [glutamine synthetase]-O(4)-(5'-adenylyl)-L-tyrosine + phosphate [generic compartment 1]. Genes: NMB0224. EC 2.7.7.89
- nucleoside-diphosphate kinase: ADP + a 2'-deoxyribonucleoside 5'-triphosphate <=> ATP + a 2'-deoxyribonucleoside 5'-diphosphate [generic compartment 1]. Genes: NMB1307. EC 2.7.4.6
- [pyruvate, water dikinase] kinase: [pyruvate, water dikinase] + ADP <=> [pyruvate, water dikinase]-phosphate + AMP [generic compartment 1]. Genes: NMB0619. EC 2.7.11.33
- ([Pyruvate, water dikinase] phosphate) phosphotransferase: [pyruvate, water dikinase] + diphosphate <=> [pyruvate, water dikinase]-phosphate + phosphate [generic compartment 1]. Genes: NMB0619. EC 2.7.4.28
- N-acetyl-alpha-D-muramate 1-phosphate uridylyltransferase: UDP + H(+) + N-acetyl-alpha-D-muramate 1-phosphate <=> UDP-N-acetyl-alpha-D-muramate + phosphate [generic compartment 1]. Genes: NMB1841. EC 2.7.7.99
- protein adenylyltransferase: L-tyrosyl-[protein] + ATP <=> O-(5'-adenylyl)-L-tyrosyl-[protein] + diphosphate [generic compartment 1]. Genes: NMB0255. EC 2.7.7.108
- protein adenylyltransferase: L-threonyl-[protein] + ATP <=> 3-O-(5'-adenylyl)-L-threonyl-[protein] + diphosphate [generic compartment 1]. Genes: NMB0255. EC 2.7.7.108
- guanylate kinase: GMP + ATP <=> GDP + ADP [generic compartment 1]. Genes: NMB1661. EC 2.7.4.8
- nicotinate-nucleotide adenylyltransferase: deamido-NAD(+) + diphosphate <=> nicotinate beta-D-ribonucleotide + ATP + H(+) [generic compartment 1]. Genes: NMB2024. EC 2.7.7.18
- UMP kinase: UDP + ADP <=> UMP + ATP [generic compartment 1]. Genes: NMB2103. EC 2.7.4.22
- ribose-phosphate diphosphokinase: alpha-D-ribofuranose 5-phosphate + ATP <=> 5-phospho-alpha-D-ribose 1-diphosphate + AMP + 3 H(+) [generic compartment 1]. Genes: NMB0875. EC 2.7.6.1
- pantetheine-phosphate adenylyltransferase: 3'-dephospho-CoA + diphosphate <=> ATP + H(+) + (R)-4'-phosphopantetheine [generic compartment 1]. Genes: NMB2019. EC 2.7.7.3
- (d)CMP kinase: CDP + ADP <=> CMP + ATP [generic compartment 1]. Genes: NMB1300. EC 2.7.4.25
- dephospho-CoA kinase: 3'-dephospho-CoA + ATP <=> ADP + CoA + H(+) [generic compartment 1]. Genes: NMB0331. EC 2.7.1.24
- phosphoglycerate kinase: (2R)-3-phospho-glyceroyl phosphate + ADP <=> ATP + (2R)-3-phosphoglycerate [generic compartment 1]. Genes: NMB0010. EC 2.7.2.3
- UDP-N-acetylglucosamine diphosphorylase: UTP + N-acetyl-alpha-D-glucosamine 1-phosphate + H(+) <=> diphosphate + UDP-N-acetyl-alpha-D-glucosamine [generic compartment 1]. Genes: NMB0038. EC 2.7.7.23
- phospho-N-acetylmuramoyl-pentapeptide-transferase: UMP + di-trans,octa-cis-undecaprenyl diphospho-N-acetyl-alpha-D-muramoyl-L-alanyl-D-glutamyl-meso-2,6-diaminopimeloyl-D-alanyl-D-alanine <=> di-trans,octa-cis-undecaprenyl phosphate + UDP-N-acetyl-alpha-D-muramoyl-L-alanyl-gamma-D-glutamyl-meso-2,6-diaminopimeloyl-D-alanyl-D-alanine [generic compartment 1]. Genes: NMB0418. EC 2.7.8.13
- molybdenum cofactor guanylyltransferase: GTP + Mo-molybdopterin + H(+) <=> diphosphate + Mo-molybdopterin guanine dinucleotide [generic compartment 1]. Genes: NMB1248. EC 2.7.7.77
- glucose-1-phosphate thymidylyltransferase: diphosphate + dTDP-alpha-D-glucose <=> alpha-D-glucose 1-phosphate + H(+) + dTTP [generic compartment 1]. Genes:  , . EC 2.7.7.24
- glucokinase: ADP + D-glucose 6-phosphate + H(+) <=> D-glucose + ATP [generic compartment 1]. Genes: NMB1390. EC 2.7.1.2
- acetylglutamate kinase: ADP + N-acetyl-L-glutamyl 5-phosphate <=> ATP + N-acetyl-L-glutamate [generic compartment 1]. Genes: NMB1074. EC 2.7.2.8
- tetraacyldisaccharide 4'-kinase: ADP + a lipid IVA <=> a lipid A disaccharide + ATP [generic compartment 1]. Genes: NMB0672. EC 2.7.1.130
- acetate kinase: ADP + acetyl phosphate <=> ATP + acetate [generic compartment 1]. Genes: NMB1518 or NMB0435. EC 2.7.2.1
- adenylate kinase: 2 ADP <=> AMP + ATP [generic compartment 1]. Genes: NMB0823. EC 2.7.4.3
- (d)CMP kinase: ADP + dCDP <=> ATP + dCMP [generic compartment 1]. Genes: NMB1300. EC 2.7.4.25
- dTMP kinase: ADP + dTDP <=> ATP + dTMP [generic compartment 1]. Genes: NMB0670. EC 2.7.4.9
